A KEGG organism pathway
Organism: Methylococcus geothermalis (Prokaryotes > Bacteria > other Gammaproteobacteria > Methylococcus)
Projected from a reference pathway through KEGG orthologs, so not all of it need apply to this organism.

## Reactions
- 5-Oxopentanoate <=> Glutarate. 5-Oxopentanoate + NAD+ + H2O <=> Glutarate + NADH + H+ (R02401, EC 1.2.1.20). Catalysed by succinate-semialdehyde dehydrogenase / glutarate-semialdehyde dehydrogenase: GNH96_10340.
- [Dihydrolipoyllysine-residue succinyltransferase] S-glutaryldihydrolipoyllysine => Glutaryl-CoA. Glutaryl-CoA + Enzyme N6-(dihydrolipoyl)lysine <=> CoA + [Dihydrolipoyllysine-residue succinyltransferase] S-glutaryldihydrolipoyllysine (R02571, EC 2.3.1.61). Catalysed by 2-oxoglutarate dehydrogenase E2 component (dihydrolipoamide succinyltransferase): odhB (GNH96_08225).
- Enzyme N6-(dihydrolipoyl)lysine => Enzyme N6-(lipoyl)lysine. Enzyme N6-(dihydrolipoyl)lysine + NAD+ <=> Enzyme N6-(lipoyl)lysine + NADH + H+ (R07618, EC 1.8.1.4). Catalysed by dihydrolipoyl dehydrogenase: lpdA (GNH96_01150).
- D-Lysine <=> 6-Amino-2-oxohexanoate. D-Lysine + 2-Oxo acid <=> 6-Amino-2-oxohexanoate + D-Amino acid (R02851, EC 2.6.1.21). Catalysed by D-alanine transaminase: GNH96_02855.

## Compounds on the reference map, across all species
Acetyl-CoA; 2-Oxoglutarate; Glycine; Succinate; L-Lysine; Thiamin diphosphate; Butanoyl-CoA; Acetoacetate; 2-Oxoadipate; Acetoacetyl-CoA; L-Pipecolate; 5-Aminopentanoate; N6-(L-1,3-Dicarboxypropyl)-L-lysine; (S)-2,3,4,5-Tetrahydropyridine-2-carboxylate; Carnitine; Glutarate; Glutaryl-CoA; D-Lysine; Crotonoyl-CoA; L-2-Aminoadipate; 5-Aminopentanamide; (R)-2-Hydroxyglutarate; (3S)-3,6-Diaminohexanoate; (S)-3-Hydroxybutanoyl-CoA; 4-Trimethylammoniobutanal; 4-Trimethylammoniobutanoate; (3S,5S)-3,5-Diaminohexanoate; Procollagen 5-hydroxy-L-lysine; (3S)-3-Hydroxy-N6,N6,N6-trimethyl-L-lysine; Cadaverine; Protein lysine; N6-Acetyl-L-lysine; 5-Acetamidopentanoate; (S)-2-Hydroxyglutarate; 6-Amino-2-oxohexanoate; 5-Oxopentanoate; 5-Phosphooxy-L-lysine; (S)-5-Amino-3-oxohexanoic acid; N6,N6,N6-Trimethyl-L-lysine; D-Lysopine; L-2-Aminoadipate 6-semialdehyde; Delta1-Piperideine-2-carboxylate; 5-(D-Galactosyloxy)-L-lysine-procollagen; (2R,5S)-2,5-Diaminohexanoate; L-3-Aminobutyryl-CoA; Protein N6-methyl-L-lysine; Protein N6,N6-dimethyl-L-lysine; Protein N6,N6,N6-trimethyl-L-lysine; 6-Acetamido-2-oxohexanoate; 2-Amino-5-oxohexanoate; [Dihydrolipoyllysine-residue succinyltransferase] S-glutaryldihydrolipoyllysine; 5-Aminopentanal; Enzyme N6-(lipoyl)lysine; Enzyme N6-(dihydrolipoyl)lysine; L-Hydroxylysine; 4-Carboxy-1-hydroxybutyryl-ThPP

The pathway described above: Lysine degradation - Methylococcus geothermalis
KEGG pathway metu00310
Class: Metabolism > Amino acid metabolism

## Related pathways
- Citrate cycle (TCA cycle); Lysine biosynthesis; Penicillin and cephalosporin biosynthesis; Biotin metabolism
